Siroheme biosynthesis in Deinococcus peraridilitoris DSM 19664

Class: Porphyrin-containing compound metabolism. Proteins placed by automatic annotation (unreviewed entries).

Sub-pathway: sirohydrochlorin from precorrin-2
Step 1 of 1: precorrin-2 dehydrogenase (EC 1.3.1.76). Genes: Deipe_2451 (L0A1Z6)
  precorrin-2 + NAD(+) = sirohydrochlorin + NADH + 2 H(+) [RHEA:15613]
